Cysteine biosynthesis in Reichenbachiella BKB1-1

Genome GCF_025502585.1 (Bacteroidota); 6 of 8 orthologous groups present.

- CysN, Sulfate adenylyltransferase large subunit (COG2895; EC 2.7.7.4): N6H18_RS06280 (WP_262310989.1, 431 aa)
  sulfate + ATP + H(+) = adenosine 5'-phosphosulfate + diphosphate
- CysC, Adenylylsulfate kinase (COG0529; EC 2.7.1.25): N6H18_RS06290 (WP_262310991.1, 200 aa)
  adenosine 5'-phosphosulfate + ATP = 3'-phosphoadenylyl sulfate + ADP + H(+)
- CysH, Phosphoadenylyl sulfate (PAPS) reductase (COG0175; EC 1.8.4.8): N6H18_RS04835 (WP_262310703.1, 218 aa), N6H18_RS06285 (WP_262310990.1, 301 aa)
  [thioredoxin]-disulfide + sulfite + adenosine 3',5'-bisphosphate + 2 H(+) = [thioredoxin]-dithiol + 3'-phosphoadenylyl sulfate
- CysI, Sulfite reductase beta subunit (hemoprotein) (COG0155; EC 1.8.1.2): N6H18_RS05065 (WP_262310749.1, 706 aa), N6H18_RS15930 (WP_262309276.1, 470 aa)
  hydrogen sulfide + 3 NADP(+) + 3 H2O = sulfite + 3 NADPH + 4 H(+)
- CysE, Serine acetyltransferase (COG1045; EC 2.3.1.30): N6H18_RS04265 (WP_262310597.1, 212 aa), N6H18_RS12480 (WP_262308607.1, 268 aa)
  L-serine + acetyl-CoA = O-acetyl-L-serine + CoA
- CysK, Cysteine synthase (COG0031; EC 2.5.1.47): N6H18_RS03490 (WP_262310450.1, 344 aa), N6H18_RS12475 (WP_262308606.1, 297 aa), N6H18_RS12775 (WP_262308662.1, 309 aa)
  O-acetyl-L-serine + hydrogen sulfide = L-cysteine + acetate
Not found in this genome: MET3 (COG2046), CysJ (COG0369)
